Myo-inositol degradation into D-glucuronate in Drosophila sechellia

Class: Polyol metabolism. Proteins placed by automatic annotation (unreviewed entries).

Sub-pathway: D-glucuronate from myo-inositol
Step 1 of 1: inositol oxygenase (EC 1.13.99.1). Genes: Dsec\GM25333 (Dsec_GM25333, B4HFJ9)
  myo-inositol + O2 = D-glucuronate + H2O + H(+) [RHEA:23696]
